Riboflavin biosynthesis in Actinocatenispora thailandica

Class: Cofactor biosynthesis. Proteins placed by automatic annotation (unreviewed entries).

Sub-pathway: 2-hydroxy-3-oxobutyl phosphate from D-ribulose 5-phosphate
Step 1 of 1: 3,4-dihydroxy-2-butanone-4-phosphate synthase (EC 4.1.99.12); GTP cyclohydrolase II (EC 3.5.4.25). Genes: ribA (Athai_30920, A0A7R7DPM5)
  D-ribulose 5-phosphate = (2S)-2-hydroxy-3-oxobutyl phosphate + formate + H(+) [RHEA:18457]
  GTP + 4 H2O = 2,5-diamino-6-hydroxy-4-(5-phosphoribosylamino)-pyrimidine + formate + 2 phosphate + 3 H(+) [RHEA:23704]

Sub-pathway: riboflavin from 2-hydroxy-3-oxobutyl phosphate and 5-amino-6-(D-ribitylamino)uracil
Step 1 of 2: 6,7-dimethyl-8-ribityllumazine synthase (EC 2.5.1.78). Genes: ribH (Athai_30910, A0A7R7HY11)
  (2S)-2-hydroxy-3-oxobutyl phosphate + 5-amino-6-(D-ribitylamino)uracil = 6,7-dimethyl-8-(1-D-ribityl)lumazine + phosphate + 2 H2O + H(+) [RHEA:26152]
